RNA processing > organelle machinery > RNA modification > C-to-U RNA editing > PPR-type RNA editing factor activities > RNA editing factor (OTP90)
Sorghum bicolor, MapMan bin assignment (PLAZA 5.0)

Identifier: 16.11.3.3.4.57
Parent bin: RNA processing > organelle machinery > RNA modification > C-to-U RNA editing > PPR-type RNA editing factor activities

Genes assigned to this bin (1):
- LOC8078978 (pentatricopeptide repeat-containing protein At1g25360)
